MapMan bin: Polyamine metabolism > spermidine biosynthesis > thermospermine synthase
Species: Daucus carota
Database: MapMan bin assignment (PLAZA 5.0)
Identifier: 8.2.4
Parent bin: Polyamine metabolism > spermidine biosynthesis

Genes assigned to this bin (3):
- DCAR_027208
- DCAR_027204
- DCAR_000821
